Isopentenyl diphosphate biosynthesis via DXP pathway in Melghirimyces profundicolus

Class: Isoprenoid biosynthesis. Proteins placed by automatic annotation (unreviewed entries).

Sub-pathway: isopentenyl diphosphate from 1-deoxy-D-xylulose 5-phosphate
Step 1 of 6: 1-deoxy-D-xylulose-5-phosphate reductoisomerase (EC 1.1.1.267). Genes: dxr (C8P63_11513, A0A2T6BRA5)
  2-C-methyl-D-erythritol 4-phosphate + NADP(+) = 1-deoxy-D-xylulose 5-phosphate + NADPH + H(+) [RHEA:13717]
Step 2 of 6: 2-C-methyl-D-erythritol 4-phosphate cytidylyltransferase (EC 2.7.7.60). Genes: ispD (C8P63_11825, A0A2T6BQ03)
  2-C-methyl-D-erythritol 4-phosphate + CTP + H(+) = 4-CDP-2-C-methyl-D-erythritol + diphosphate [RHEA:13429]
Step 3 of 6: 4-(cytidine 5'-diphospho)-2-C-methyl-D-erythritol kinase (EC 2.7.1.148). Genes: ispE (C8P63_12027, A0A2T6BGP2)
  4-CDP-2-C-methyl-D-erythritol + ATP = 4-CDP-2-C-methyl-D-erythritol 2-phosphate + ADP + H(+) [RHEA:18437]
Step 4 of 6: 2-C-methyl-D-erythritol 2,4-cyclodiphosphate synthase (EC 4.6.1.12). Genes: ispF (C8P63_11826, A0A2T6BQ45)
  4-CDP-2-C-methyl-D-erythritol 2-phosphate = 2-C-methyl-D-erythritol 2,4-cyclic diphosphate + CMP [RHEA:23864]
Step 5 of 6: (E)-4-hydroxy-3-methylbut-2-enyl-diphosphate synthase (flavodoxin) (EC 1.17.7.3). Genes: ispG (C8P63_101257, A0A2T6C9T4)
  (2E)-4-hydroxy-3-methylbut-2-enyl diphosphate + oxidized [flavodoxin] + H2O + 2 H(+) = 2-C-methyl-D-erythritol 2,4-cyclic diphosphate + reduced [flavodoxin] [RHEA:43604]
Step 6 of 6: 4-hydroxy-3-methylbut-2-enyl diphosphate reductase (EC 1.17.7.4). Genes: ispH (C8P63_12650, A0A2T6BCH5)
  isopentenyl diphosphate + 2 oxidized [2Fe-2S]-[ferredoxin] + H2O = (2E)-4-hydroxy-3-methylbut-2-enyl diphosphate + 2 reduced [2Fe-2S]-[ferredoxin] + 2 H(+) [RHEA:24488]
  dimethylallyl diphosphate + 2 oxidized [2Fe-2S]-[ferredoxin] + H2O = (2E)-4-hydroxy-3-methylbut-2-enyl diphosphate + 2 reduced [2Fe-2S]-[ferredoxin] + 2 H(+) [RHEA:24825]
